Organism: Roseicitreum antarcticum ZS2-28, genome GCF_014681765.1 (Alphaproteobacteria); 5 of 12 orthologous groups of one pathway present.

- MenH, 2-succinyl-6-hydroxy-2,4-cyclohexadiene-1-carboxylate synthase (COG0596; EC 4.2.99.20): H9529_RS00390 (WP_092885506.1, 255 aa), H9529_RS01335 (WP_218132092.1, 238 aa), H9529_RS01895 (WP_092885989.1, 255 aa), H9529_RS02240 (WP_092886102.1, 273 aa), H9529_RS02250 (WP_092886104.1, 262 aa), H9529_RS02255 (WP_092886106.1, 239 aa), H9529_RS02450 (WP_092886172.1, 256 aa), H9529_RS02750 (WP_092891346.1, 319 aa), H9529_RS09640 (WP_092889975.1, 261 aa), H9529_RS10205 (WP_176847148.1, 256 aa), H9529_RS10385 (WP_092890375.1, 328 aa), H9529_RS10875 (WP_092884196.1, 289 aa), H9529_RS12775 (WP_092884834.1, 301 aa), H9529_RS18055 (WP_092892227.1, 293 aa), H9529_RS19230 (WP_092888925.1, 305 aa), H9529_RS20065 (WP_092888483.1, 262 aa)
  5-enolpyruvoyl-6-hydroxy-2-succinyl-cyclohex-3-ene-1-carboxylate = (1R,6R)-6-hydroxy-2-succinyl-cyclohexa-2,4-diene-1-carboxylate + pyruvate
- MenE/FadK, O-succinylbenzoic acid-CoA ligase (COG0318; EC 6.2.1.26): H9529_RS00535 (WP_092885550.1, 547 aa), H9529_RS01695 (WP_092885932.1, 506 aa), H9529_RS02660 (WP_092891376.1, 567 aa), H9529_RS03860 (WP_092889642.1, 643 aa), H9529_RS10540 (WP_092890442.1, 538 aa)
  2-succinylbenzoate + ATP + CoA = 2-succinylbenzoyl-CoA + AMP + diphosphate
- FadM, 1,4-dihydroxy-2-naphthoyl-CoA hydrolase (COG0824; EC 3.1.2.28): H9529_RS07440 (WP_092888188.1, 140 aa)
  1,4-dihydroxy-2-naphthoyl-CoA + H2O = 1,4-dihydroxy-2-naphthoate + CoA + H(+)
- Add, 6-amino-6-deoxyfutalosine deaminase (COG1816; EC 3.5.4.40): H9529_RS12010 (WP_092884581.1, 326 aa)
  6-amino-6-deoxyfutalosine + H2O + H(+) = futalosine + NH4(+)
- MtnN, Futalosine hydrolase (COG0775; EC 3.2.2.26): H9529_RS08600 (WP_092891578.1, 216 aa), H9529_RS10530 (WP_092890436.1, 493 aa)
  futalosine + H2O = dehypoxanthine futalosine + hypoxanthine
Not found in this genome: MenF (COG1169), MenD (COG1165), MenC (COG1441), MenB (COG0447), MenA (COG1575), MqnA (COG1427), MqnD (COG2107)

Pathway or system: Menaquinone biosynthesis.
